O-Antigen nucleotide sugar biosynthesis - Vibrio metoecus
KEGG pathway vmt00541
Organism: Vibrio metoecus (Prokaryotes > Bacteria > other Gammaproteobacteria > Vibrio)
Derived from the reference map by orthology, which does not show that the pathway is active here.
Class: Metabolism > Glycan biosynthesis and metabolism

## ADP-LDmanHep biosynthesis, sedoheptulose-7P => ADP-LDmanHep (module M00064, complete in this genome)
Step 1: Sedoheptulose 7-phosphate <=> D-glycero-beta-D-manno-Heptose 7-phosphate (R05645, EC 5.3.1.28). Catalysed by D-sedoheptulose 7-phosphate isomerase: lpcA (QYQ96_03230).
Step 2: D-glycero-beta-D-manno-Heptose 7-phosphate => D-glycero-beta-D-manno-Heptose 1,7-bisphosphate. ATP + D-glycero-beta-D-manno-Heptose 7-phosphate <=> ADP + D-glycero-beta-D-manno-Heptose 1,7-bisphosphate (R05646, EC 2.7.1.167). Catalysed by D-beta-D-heptose 7-phosphate kinase / D-beta-D-heptose 1-phosphate adenosyltransferase: hldE (QYQ96_02295).
Step 3: D-glycero-beta-D-manno-Heptose 1,7-bisphosphate => D-glycero-beta-D-manno-Heptose 1-phosphate. D-glycero-beta-D-manno-Heptose 1,7-bisphosphate + H2O <=> D-glycero-beta-D-manno-Heptose 1-phosphate + Orthophosphate (R05647, EC 3.1.3.82). Catalysed by D-glycero-D-manno-heptose 1,7-bisphosphate phosphatase: gmhB (QYQ96_09460).
Step 4: D-glycero-beta-D-manno-Heptose 1-phosphate => ADP-D-glycero-beta-D-manno-heptose. ATP + D-glycero-beta-D-manno-Heptose 1-phosphate <=> Diphosphate + ADP-D-glycero-beta-D-manno-heptose (R05644, EC 2.7.7.70). Catalysed by D-beta-D-heptose 7-phosphate kinase / D-beta-D-heptose 1-phosphate adenosyltransferase: hldE.
Step 5: ADP-D-glycero-beta-D-manno-heptose <=> ADP-L-glycero-beta-D-manno-heptose (R05176, EC 5.1.3.20). Catalysed by ADP-L-glycero-D-manno-heptose 6-epimerase: rfaD (QYQ96_12640).

## CMP-KDO biosynthesis, ribulose-5P => CMP-KDO (module M00063, complete in this genome)
Step 1: D-Ribulose 5-phosphate <=> D-Arabinose 5-phosphate. D-Arabinose 5-phosphate <=> D-Ribulose 5-phosphate (R01530, EC 5.3.1.13). Catalysed by arabinose-5-phosphate isomerase: kdsD (QYQ96_01835).
Step 2: D-Arabinose 5-phosphate => 3-Deoxy-D-manno-octulosonate 8-phosphate. 3-Deoxy-D-manno-octulosonate 8-phosphate + Orthophosphate <=> Phosphoenolpyruvate + D-Arabinose 5-phosphate + H2O (R03254, EC 2.5.1.55). Catalysed by 2-dehydro-3-deoxyphosphooctonate aldolase (KDO 8-P synthase): kdsA (QYQ96_03615).
Step 3: 3-Deoxy-D-manno-octulosonate 8-phosphate => 3-Deoxy-D-manno-octulosonate. 3-Deoxy-D-manno-octulosonate 8-phosphate + H2O <=> 3-Deoxy-D-manno-octulosonate + Orthophosphate (R03350, EC 3.1.3.45). Catalysed by 3-deoxy-D-manno-octulosonate 8-phosphate phosphatase (KDO 8-P phosphatase): kdsC (QYQ96_01830).
Step 4: 3-Deoxy-D-manno-octulosonate => CMP-3-deoxy-D-manno-octulosonate. CTP + 3-Deoxy-D-manno-octulosonate <=> Diphosphate + CMP-3-deoxy-D-manno-octulosonate (R03351, EC 2.7.7.38). Catalysed by 3-deoxy-manno-octulosonate cytidylyltransferase (CMP-KDO synthetase): kdsB (QYQ96_05075).

## UDP-QuiNAc biosynthesis, UDP-GlcNAc => UDP-QuiNAc (module M01009, complete in this genome)
Step 1: UDP-N-acetyl-alpha-D-glucosamine => UDP-2-acetamido-4-dehydro-2,6-dideoxyglucose. UDP-N-acetyl-alpha-D-glucosamine <=> UDP-2-acetamido-4-dehydro-2,6-dideoxyglucose + H2O (R10266, EC 4.2.1.135). Catalysed by UDP-N-acetylglucosamine 4,6-dehydratase: QYQ96_12560.
Step 2: UDP-2-acetamido-4-dehydro-2,6-dideoxyglucose => UDP-2-acetamido-2,6-dideoxy-alpha-D-glucose. UDP-2-acetamido-4-dehydro-2,6-dideoxyglucose + NADPH + H+ <=> UDP-2-acetamido-2,6-dideoxy-alpha-D-glucose + NADP+ (R12556, EC 1.1.1.426). Catalysed by UDP-N-acetyl-alpha-D-quinovosamine dehydrogenase: QYQ96_12570. Alternatively: UDP-2-acetamido-4-dehydro-2,6-dideoxyglucose + NADH + H+ <=> UDP-2-acetamido-2,6-dideoxy-alpha-D-glucose + NAD+ (R12760, EC 1.1.1.426). Catalysed by UDP-N-acetyl-alpha-D-quinovosamine dehydrogenase: QYQ96_12570.

## UDP-ManNAcA biosynthesis, UDP-GlcNAc => UDP-ManNAcA (module M01014, complete in this genome)
Step 1: UDP-N-acetyl-alpha-D-glucosamine <=> UDP-N-acetyl-D-mannosamine (R00420, EC 5.1.3.14). Catalysed by UDP-N-acetylglucosamine 2-epimerase (non-hydrolysing): vpsA (QYQ96_09405).
Step 2: UDP-N-acetyl-D-mannosamine => UDP-N-acetyl-D-mannosaminouronate. UDP-N-acetyl-D-mannosamine + 2 NAD+ + H2O <=> UDP-N-acetyl-D-mannosaminouronate + 2 NADH + 2 H+ (R03317, EC 1.1.1.336). Catalysed by UDP-N-acetyl-D-mannosaminuronic acid dehydrogenase: vpsB (QYQ96_09400).

## GDP-DDmanHep biosynthesis, sedoheptulose-7P => GDP-DDmanHep (module M01028, partly present)
Step 1: Sedoheptulose 7-phosphate <=> D-glycero-alpha-D-manno-Heptose 7-phosphate (R09769, EC 5.3.1.28). Catalysed by D-sedoheptulose 7-phosphate isomerase: lpcA.
Step 2: D-glycero-alpha-D-manno-Heptose 7-phosphate => D-glycero-alpha-D-manno-Heptose 1,7-bisphosphate. Reaction R09770. No gene is listed for this step.
Step 3: D-glycero-alpha-D-manno-Heptose 1,7-bisphosphate => D-glycero-alpha-D-manno-Heptose 1-phosphate. D-glycero-alpha-D-manno-Heptose 1,7-bisphosphate + H2O <=> D-glycero-alpha-D-manno-Heptose 1-phosphate + Orthophosphate (R09771, EC 3.1.3.83). Catalysed by D-glycero-D-manno-heptose 1,7-bisphosphate phosphatase: gmhB.
Step 4: D-glycero-alpha-D-manno-Heptose 1-phosphate => GDP-D-glycero-alpha-D-manno-heptose. Reaction R09772. No gene is listed for this step.

## Further reactions
* UDP-glucose => UDP-glucuronate. UDP-glucose + H2O + 2 NAD+ <=> UDP-glucuronate + 2 NADH + 2 H+ (R00286, EC 1.1.1.22). Catalysed by UDPglucose 6-dehydrogenase: QYQ96_13490.
* N-Acetyl-D-mannosamine => N-Acetyl-D-mannosamine 6-phosphate. ATP + N-Acetyl-D-mannosamine <=> ADP + N-Acetyl-D-mannosamine 6-phosphate (R02705, EC 2.7.1.60). Catalysed by N-acylmannosamine kinase: QYQ96_05385.
* N-Acetylneuraminate => N-Acetyl-D-mannosamine. N-Acetylneuraminate <=> N-Acetyl-D-mannosamine + Pyruvate (R01811, EC 4.1.3.3). Catalysed by N-acetylneuraminate lyase: QYQ96_05410.
* D-Glucose 1-phosphate <=> UDP-glucose. UTP + D-Glucose 1-phosphate <=> Diphosphate + UDP-glucose (R00289, EC 2.7.7.9). Catalysed by UTP--glucose-1-phosphate uridylyltransferase: galU (QYQ96_11810).
* N-Acetyl-alpha-D-glucosamine 1-phosphate => UDP-N-acetyl-alpha-D-glucosamine. UTP + N-Acetyl-alpha-D-glucosamine 1-phosphate <=> Diphosphate + UDP-N-acetyl-alpha-D-glucosamine (R00416, EC 2.7.7.23). Catalysed by bifunctional UDP-N-acetylglucosamine pyrophosphorylase / glucosamine-1-phosphate N-acetyltransferase: glmU (QYQ96_13080).

## Modules complete in this genome
* CMP-KDO biosynthesis, ribulose-5P => CMP-KDO (M00063)
* ADP-LDmanHep biosynthesis, sedoheptulose-7P => ADP-LDmanHep (M00064)
* UDP-QuiNAc biosynthesis, UDP-GlcNAc => UDP-QuiNAc (M01009)
* UDP-ManNAcA biosynthesis, UDP-GlcNAc => UDP-ManNAcA (M01014)
